A KEGG organism pathway
Organism: Brevibacterium casei (Prokaryotes > Bacteria > Actinomycetota > Brevibacterium)
Projected from a reference pathway through KEGG orthologs, so not all of it need apply to this organism.
Only part of this genome's gene assignments is listed here.

## Reactions
  D-Fructose 6-phosphate <=> D-Mannose 6-phosphate. D-Mannose 6-phosphate <=> D-Fructose 6-phosphate (R00772, EC 5.3.1.8). Catalysed by mannose-6-phosphate isomerase: manA (I6G59_10090).
  D-Fructose 6-phosphate => D-Fructose 1,6-bisphosphate. ATP + D-Fructose 6-phosphate <=> ADP + D-Fructose 1,6-bisphosphate (R00756, EC 2.7.1.11). Catalysed by ATP-dependent phosphofructokinase / diphosphate-dependent phosphofructokinase: I6G59_08805.
  D-Fructose 1,6-bisphosphate => D-Fructose 6-phosphate. D-Fructose 1,6-bisphosphate + H2O <=> D-Fructose 6-phosphate + Orthophosphate (R00762, EC 3.1.3.11). Catalysed by fructose-1,6-bisphosphatase II: glpX (I6G59_10385).
  D-Fructose 6-phosphate <=> D-Fructose 1,6-bisphosphate. Diphosphate + D-Fructose 6-phosphate <=> Orthophosphate + D-Fructose 1,6-bisphosphate (R00764, EC 2.7.1.90). Catalysed by ATP-dependent phosphofructokinase / diphosphate-dependent phosphofructokinase: I6G59_08805.
  D-Glyceraldehyde 3-phosphate <=> Glycerone phosphate (R01015, EC 5.3.1.1). Catalysed by triosephosphate isomerase (TIM): I6G59_05000.
  D-Fructose 1-phosphate => D-Fructose 1,6-bisphosphate. ATP + D-Fructose 1-phosphate <=> ADP + D-Fructose 1,6-bisphosphate (R13203, EC 2.7.1.56). Catalysed by 1-phosphofructokinase: pfkB (I6G59_01365).
  D-Fructose => D-Fructose 1-phosphate. Protein N(pi)-phospho-L-histidine + D-Fructose <=> Protein histidine + D-Fructose 1-phosphate (R03232, EC 2.7.1.202). Catalysed by fructose PTS system EIIBC or EIIC component: I6G59_01360.

The pathway described above: Fructose and mannose metabolism - Brevibacterium casei
KEGG pathway bcau00051
Class: Metabolism > Carbohydrate metabolism

## Modules complete in this genome
  GDP-Man biosynthesis, Fru-6P => GDP-Man (M01000)
